# Benzoate degradation - Rhodovulum sp. P5
KEGG pathway rhc00362
Organism: Rhodovulum sp. P5 (Prokaryotes > Bacteria > Alphaproteobacteria > Rhodovulum)
Derived from the reference map by orthology, which does not show that the pathway is active here.
Class: Metabolism > Xenobiotics biodegradation and metabolism

Catechol ortho-cleavage, catechol => 3-oxoadipate (module M00568, partly present)
Step 1: Catechol => cis,cis-Muconate. Reaction R00817. No gene is listed for this step.
Step 2: cis,cis-Muconate <=> (S)-5-Oxo-2,5-dihydrofuran-2-acetate (R06989, EC 5.5.1.1). Catalysed by muconate cycloisomerase: RGUI_0197.
Step 3: (S)-5-Oxo-2,5-dihydrofuran-2-acetate <=> 2-Oxo-2,3-dihydrofuran-5-acetate. Reaction R06990. No gene is listed for this step.
Step 4: 2-Oxo-2,3-dihydrofuran-5-acetate => 3-Oxoadipate. 2-Oxo-2,3-dihydrofuran-5-acetate + H2O <=> 3-Oxoadipate (R02991, EC 3.1.1.24). Catalysed by 3-oxoadipate enol-lactonase: RGUI_0719.

Further reactions
Cyclohexane-1-carboxylate => trans-4-Hydroxycyclohexanecarboxylate. Cyclohexane-1-carboxylate + 2 Reduced ferredoxin + Oxygen + 2 H+ <=> trans-4-Hydroxycyclohexanecarboxylate + 2 Oxidized ferredoxin + H2O (R13327, EC 1.14.15.40). Catalysed by 3-phenylpropionate/trans-cinnamate dioxygenase ferredoxin reductase component: RGUI_2695; ferredoxin, 2Fe-2S: RGUI_1200.
2-Carboxy-2,5-dihydro-5-oxofuran-2-acetate <=> 2-Oxo-2,3-dihydrofuran-5-acetate. 2-Carboxy-2,5-dihydro-5-oxofuran-2-acetate <=> 2-Oxo-2,3-dihydrofuran-5-acetate + CO2 (R03470, EC 4.1.1.44). Catalysed by 4-carboxymuconolactone decarboxylase: RGUI_0423, RGUI_1119, RGUI_2838, RGUI_3075.
3-Hydroxypimeloyl-CoA => 3-Oxopimeloyl-CoA. 3-Hydroxypimeloyl-CoA + NAD+ <=> 3-Oxopimeloyl-CoA + NADH + H+ (R05305, EC 1.1.1.35). Catalysed by 3-hydroxyacyl-CoA dehydrogenase / enoyl-CoA hydratase / 3-hydroxybutyryl-CoA epimerase: RGUI_0920; 3-hydroxyacyl-CoA dehydrogenase: RGUI_0224.
Glutaryl-CoA => Crotonoyl-CoA. Glutaryl-CoA + Electron-transferring flavoprotein <=> Crotonoyl-CoA + Reduced electron-transferring flavoprotein + CO2 (R02488, EC 1.3.8.6). Catalysed by glutaryl-CoA dehydrogenase: RGUI_1838.
Crotonoyl-CoA => (S)-3-Hydroxybutanoyl-CoA. (S)-3-Hydroxybutanoyl-CoA <=> Crotonoyl-CoA + H2O (R03026, EC 4.2.1.17). Catalysed by 3-hydroxyacyl-CoA dehydrogenase / enoyl-CoA hydratase / 3-hydroxybutyryl-CoA epimerase: RGUI_0920.
(S)-3-Hydroxybutanoyl-CoA => Acetoacetyl-CoA. (S)-3-Hydroxybutanoyl-CoA + NADP+ <=> Acetoacetyl-CoA + NADPH + H+ (R01976, EC 1.1.1.157). Catalysed by 3-hydroxybutyryl-CoA dehydrogenase: RGUI_2899.
Acetoacetyl-CoA => Acetyl-CoA. 2 Acetyl-CoA <=> CoA + Acetoacetyl-CoA (R00238, EC 2.3.1.9). Catalysed by acetyl-CoA C-acetyltransferase: RGUI_0917, RGUI_2211, RGUI_2338, RGUI_2375, RGUI_3131.
Glutaconyl-1-CoA => Crotonoyl-CoA. Glutaconyl-1-CoA <=> Crotonoyl-CoA + CO2 (R03028, EC 1.3.8.6, 7.2.4.5). Catalysed by carboxybiotin decarboxylase: RGUI_1051; glutaconyl-CoA/methylmalonyl-CoA decarboxylase subunit gamma: RGUI_1052; glutaconyl-CoA/methylmalonyl-CoA decarboxylase subunit delta: RGUI_1053.
